Organism: Coturnix japonica. Proteins placed by automatic annotation (unreviewed entries).

Sub-pathway: acetoacetyl-CoA from succinyl-CoA
Step 1 of 1: 3-oxoacid CoA-transferase (EC 2.8.3.5). Genes: OXCT1 (A0A8C2TFP8)
  a 3-oxo acid + succinyl-CoA = a 3-oxoacyl-CoA + succinate [RHEA:24564]
Step 1 of 1: 3-oxoacid CoA-transferase (EC 2.8.3.5). Genes: OXCT1 (A0A8C2TFG8)
  a 3-oxo acid + succinyl-CoA = a 3-oxoacyl-CoA + succinate [RHEA:24564]
  acetoacetate + succinyl-CoA = acetoacetyl-CoA + succinate [RHEA:25480]

Pathway: succinyl-CoA degradation (ketone metabolism) in Coturnix japonica.
